Biosynthesis of ansamycins in Thermoanaerobacterium saccharolyticum (strain DSM 8691 / JW/SL-YS485)
Subsystem of Path2Models BMID000000142116, a genome-scale metabolic model of Thermoanaerobacterium saccharolyticum (strain DSM 8691 / JW/SL-YS485). It holds 1 reaction and 3 genes.
The model assigns no subsystems; reactions are grouped by the KEGG pathway of their KEGG reaction, so a group may be only a fragment of its pathway. Arrows are two-way because the pipeline did not curate directions.

- sedoheptulose 7-phosphate(2-) + 1-deoxy-1-imino-D-erythrose 4-phosphate ⇌ 3-amino-3-deoxy-D-fructose 6-phosphate + D-ribose 5-phosphate in the intracellular. sedoheptulose-7-phosphate:D-glyceraldehyde-3-phosphate glycolaldehydetransferase (EC 2.2.1.-, 2.2.1.1), encoded by Tsac_0261 or Tsac_0262 or Tsac_2004.